# Flavone and flavonol biosynthesis - Diospyros lotus (date-plum)
KEGG pathway dlt00944
Organism: Diospyros lotus (date-plum) (Eukaryotes > Plants > Eudicots > Ebony family)
The steps and any description are KEGG's general ones. This genome's genes are matched to them by orthology.
Only part of this genome's gene assignments is listed here.
Class: Metabolism > Biosynthesis of other secondary metabolites

Flavones and flavonols (3-hydroxyflavones) are common flavonoids in the plant kingdom. They are synthesized as part of the flavonoid modification pathways in aglycone and glucoside forms.

Reactions
  Apigenin 7-O-beta-D-glucoside => Apigenin 7-O-neohesperidoside. Apigenin 7-O-beta-D-glucoside + UDP-L-rhamnose <=> Apigenin 7-O-neohesperidoside + UDP (R06826, EC 2.4.1.236). Catalysed by flavanone 7-O-glucoside 2''-O-beta-L-rhamnosyltransferase: 127797787.
  Apigenin => Luteolin. Apigenin + [Reduced NADPH---hemoprotein reductase] + Oxygen <=> Luteolin + [Oxidized NADPH---hemoprotein reductase] + H2O (R06537, EC 1.14.14.81, 1.14.14.82). Catalysed by flavonoid 3'-monooxygenase: 127793114; flavonoid 3',5'-hydroxylase: 127811405.
  Luteolin => Chrysoeriol. S-Adenosyl-L-methionine + Luteolin <=> S-Adenosyl-L-homocysteine + Chrysoeriol (R03587, EC 2.1.1.42). Catalysed by caffeic acid 3-O-methyltransferase / acetylserotonin O-methyltransferase / flavone 3'-O-methyltransferase: 127796638, 127801248.
  Luteolin 7-O-beta-D-glucoside => Scolymoside. Luteolin 7-O-beta-D-glucoside + UDP-L-rhamnose <=> Scolymoside + UDP (R06829, EC 2.4.1.236). Catalysed by flavanone 7-O-glucoside 2''-O-beta-L-rhamnosyltransferase: 127797787.
  Kaempferol => Quercetin. Kaempferol + [Reduced NADPH---hemoprotein reductase] + Oxygen <=> Quercetin + [Oxidized NADPH---hemoprotein reductase] + H2O (R06538, EC 1.14.14.81, 1.14.14.82). Catalysed by flavonoid 3'-monooxygenase: 127793114; flavonoid 3',5'-hydroxylase: 127811405.
  Quercetin => Myricetin. Quercetin + [Reduced NADPH---hemoprotein reductase] + Oxygen <=> Myricetin + [Oxidized NADPH---hemoprotein reductase] + H2O (R10258, EC 1.14.14.81). Catalysed by flavonoid 3',5'-hydroxylase: 127811405.
  Myricetin => Laricitrin. Myricetin + S-Adenosyl-L-methionine <=> Laricitrin + S-Adenosyl-L-homocysteine (R06815, EC 2.1.1.267). Catalysed by flavonoid O-methyltransferase: 127796891.
  Laricitrin => Syringetin. Laricitrin + S-Adenosyl-L-methionine <=> Syringetin + S-Adenosyl-L-homocysteine (R06816, EC 2.1.1.267). Catalysed by flavonoid O-methyltransferase: 127796891.
